UDP-N-acetyl-alpha-D-glucosamine biosynthesis in Marinobacter mobilis

Class: Nucleotide-sugar biosynthesis. Proteins placed by automatic annotation (unreviewed entries).

Sub-pathway: UDP-N-acetyl-alpha-D-glucosamine from N-acetyl-alpha-D-glucosamine 1-phosphate
Step 1 of 1: UDP-N-acetylglucosamine diphosphorylase (EC 2.7.7.23); glucosamine-1-phosphate N-acetyltransferase (EC 2.3.1.157). Genes: glmU (SAMN04487960_104158, A0A1H2WGJ5)
  N-acetyl-alpha-D-glucosamine 1-phosphate + UTP + H(+) = UDP-N-acetyl-alpha-D-glucosamine + diphosphate [RHEA:13509]
  alpha-D-glucosamine 1-phosphate + acetyl-CoA = N-acetyl-alpha-D-glucosamine 1-phosphate + CoA + H(+) [RHEA:13725]
